Pathway: Histidine metabolism - Nymphalis io (European peacock)
KEGG pathway niq00340
Organism: Nymphalis io (European peacock) (Eukaryotes > Animals > Insects > Lepidoptera)
Projected from a reference pathway through KEGG orthologs, so not all of it need apply to this organism.
Only part of this genome's gene assignments is listed here.
Class: Metabolism > Amino acid metabolism

Reactions
  Imidazole-4-acetaldehyde => Imidazole-4-acetate. Imidazole-4-acetaldehyde + NAD+ + H2O <=> Imidazole-4-acetate + NADH + H+ (R04065, EC 1.2.1.3). Catalysed by aldehyde dehydrogenase (NAD+): 126771298, 126771299, 126771300, Aldh (126773239); aldehyde dehydrogenase family 7 member A1: Aldh7A1 (126770268).
  Carnosine => L-Histidine. Carnosine + H2O <=> beta-Alanine + L-Histidine (R01166, EC 3.4.13.18). Catalysed by cytosolic nonspecific dipeptidase: Cndp2 (126779909).
  L-Histidine => Histamine. L-Histidine <=> Histamine + CO2 (R01167, EC 4.1.1.22). Catalysed by histidine decarboxylase: Hdc (126779059).
  Methylimidazole acetaldehyde => Methylimidazoleacetic acid. Methylimidazole acetaldehyde + NAD+ + H2O <=> Methylimidazoleacetic acid + NADH + H+ (R04996, EC 1.2.1.5). Catalysed by aldehyde dehydrogenase (NAD(P)+): Aldh-III (126774799).
  Carnosine => beta-Alanyl-N(pi)-methyl-L-histidine. S-Adenosyl-L-methionine + Carnosine <=> S-Adenosyl-L-homocysteine + beta-Alanyl-N(pi)-methyl-L-histidine (R02144, EC 2.1.1.22). Catalysed by carnosine N-methyltransferase: 126779103.
